Organism: Streptococcus danieliae. Proteins placed by automatic annotation (unreviewed entries).

Member: phosphatidylglycerol--prolipoprotein diacylglyceryl transferase (EC 2.5.1.145). Genes: lgt (HZY93_06720, A0A7Z0LDV4)
  L-cysteinyl-[prolipoprotein] + a 1,2-diacyl-sn-glycero-3-phospho-(1'-sn-glycerol) = an S-1,2-diacyl-sn-glyceryl-L-cysteinyl-[prolipoprotein] + sn-glycerol 1-phosphate + H(+) [RHEA:56712]

Pathway: lipoprotein biosynthesis (diacylglyceryl transfer) (protein modification) in Streptococcus danieliae.
